Biotin biosynthesis in Plesiomonas shigelloides 302-73

Class: Cofactor biosynthesis. Proteins placed by automatic annotation (unreviewed entries).

Sub-pathway: 7,8-diaminononanoate from 8-amino-7-oxononanoate (SAM route)
Step 1 of 1: adenosylmethionine--8-amino-7-oxononanoate transaminase (EC 2.6.1.62). Genes: bioA (PLESHI_10319, R8AQD4)
  (8S)-8-amino-7-oxononanoate + S-adenosyl-L-methionine = S-adenosyl-4-methylsulfanyl-2-oxobutanoate + (7R,8S)-7,8-diammoniononanoate [RHEA:16861]

Sub-pathway: biotin from 7,8-diaminononanoate
Step 1 of 2: dethiobiotin synthase (EC 6.3.3.3). Genes: bioD (PLESHI_10299, R8AQB1)
  (7R,8S)-7,8-diammoniononanoate + CO2 + ATP = (4R,5S)-dethiobiotin + ADP + phosphate + 3 H(+) [RHEA:15805]
Step 2 of 2: biotin synthase (EC 2.8.1.6). Genes: bioB (PLESHI_10314, R8AQC7)
  (4R,5S)-dethiobiotin + (sulfur carrier)-SH + 2 reduced [2Fe-2S]-[ferredoxin] + 2 S-adenosyl-L-methionine = (sulfur carrier)-H + biotin + 2 5'-deoxyadenosine + 2 L-methionine + 2 oxidized [2Fe-2S]-[ferredoxin] [RHEA:22060]

Not placed at a step:
Member: enoyl-[acyl-carrier-protein] reductase (NADH) (EC 1.3.1.9). Genes: PLESHI_01262 (R8AUX0)
  a 2,3-saturated acyl-[ACP] + NAD(+) = a (2E)-enoyl-[ACP] + NADH + H(+) [RHEA:10240]
Member: malonyl-[acyl-carrier protein] O-methyltransferase (EC 2.1.1.197). Genes: bioC (PLESHI_10304, R8AQD1)
  malonyl-[ACP] + S-adenosyl-L-methionine = malonyl-[ACP] methyl ester + S-adenosyl-L-homocysteine [RHEA:17105]
Member: 8-amino-7-oxononanoate synthase (EC 2.3.1.47). Genes: bioF (PLESHI_10309, R8AQC0)
  6-carboxyhexanoyl-[ACP] + L-alanine + H(+) = (8S)-8-amino-7-oxononanoate + holo-[ACP] + CO2 [RHEA:42288]
Member: pimeloyl-[acyl-carrier protein] methyl ester esterase (EC 3.1.1.85). Genes: bioH (PLESHI_05917, R8ASQ7)
  6-carboxyhexanoyl-[ACP] methyl ester + H2O = 6-carboxyhexanoyl-[ACP] + methanol + H(+) [RHEA:42700]
